A KEGG organism pathway
Organism: Haliotis cracherodii (black abalone) (Eukaryotes > Animals > other Protostomes > Mollusks)
The steps and any description are KEGG's general ones. This genome's genes are matched to them by orthology.
Only part of this genome's gene assignments is listed here.

[Reactions]
2-Oxo-3-hydroxy-4-phosphobutanoate <=> O-Phospho-4-hydroxy-L-threonine. O-Phospho-4-hydroxy-L-threonine + 2-Oxoglutarate <=> 2-Oxo-3-hydroxy-4-phosphobutanoate + L-Glutamate (R05085, EC 2.6.1.52). Catalysed by phosphoserine aminotransferase: 139460846.
Pyridoxine phosphate => Pyridoxal phosphate. Pyridoxine phosphate + Oxygen <=> Hydrogen peroxide + Pyridoxal phosphate (R00278, EC 1.4.3.5). Catalysed by pyridoxamine 5'-phosphate oxidase: 139441915.
D-Ribose 5-phosphate + D-Glyceraldehyde 3-phosphate + L-Glutamine => Pyridoxal phosphate. D-Ribose 5-phosphate + D-Glyceraldehyde 3-phosphate + L-Glutamine <=> Pyridoxal phosphate + L-Glutamate + 3 H2O + Orthophosphate (R10089, EC 4.3.3.6). Catalysed by pyridoxal 5'-phosphate synthase pdxT subunit: 139461957.
Pyridoxal => Pyridoxal phosphate. ATP + Pyridoxal <=> ADP + Pyridoxal phosphate (R00174, EC 2.7.1.35). Catalysed by pyridoxine kinase: 139474758.
Pyridoxal phosphate => Pyridoxal. Pyridoxal phosphate + H2O <=> Pyridoxal + Orthophosphate (R00173, EC 3.1.3.74). Catalysed by pyridoxal phosphate phosphatase PHOSPHO2: 139470058.
Pyridoxine <=> Pyridoxal. Pyridoxine + Oxygen <=> Pyridoxal + Hydrogen peroxide (R01711, EC 1.4.3.5). Catalysed by pyridoxamine 5'-phosphate oxidase: 139441915.
Pyridoxine => Pyridoxine phosphate. ATP + Pyridoxine <=> ADP + Pyridoxine phosphate (R01909, EC 2.7.1.35). Catalysed by pyridoxine kinase: 139474758.
Pyridoxine phosphate => Pyridoxine. Pyridoxine + Orthophosphate <=> Pyridoxine phosphate + H2O (R01911, EC 3.1.3.74). Catalysed by pyridoxal phosphate phosphatase PHOSPHO2: 139470058.
Pyridoxamine phosphate => Pyridoxal phosphate. Pyridoxamine phosphate + H2O + Oxygen <=> Pyridoxal phosphate + Ammonia + Hydrogen peroxide (R00277, EC 1.4.3.5). Catalysed by pyridoxamine 5'-phosphate oxidase: 139441915.
Pyridoxamine <=> Pyridoxal. Pyridoxamine + H2O + Oxygen <=> Pyridoxal + Ammonia + Hydrogen peroxide (R01710, EC 1.4.3.5). Catalysed by pyridoxamine 5'-phosphate oxidase: 139441915.
Pyridoxamine => Pyridoxamine phosphate. ATP + Pyridoxamine <=> ADP + Pyridoxamine phosphate (R02493, EC 2.7.1.35). Catalysed by pyridoxine kinase: 139474758.
Pyridoxamine phosphate => Pyridoxamine. Pyridoxamine + Orthophosphate <=> Pyridoxamine phosphate + H2O (R02494, EC 3.1.3.74). Catalysed by pyridoxal phosphate phosphatase PHOSPHO2: 139470058.

This pathway is Vitamin B6 metabolism - Haliotis cracherodii (black abalone).
KEGG pathway hcra00750
Class: Metabolism > Metabolism of cofactors and vitamins
